Organism: Kinneretia aquatilis. Proteins placed by automatic annotation (unreviewed entries).

Sub-pathway: L-glutamate from L-proline
Step 2 of 2: L-glutamate gamma-semialdehyde dehydrogenase (EC 1.2.1.88); proline dehydrogenase (EC 1.5.5.2). Genes: C1O66_16475 (A0A2N8KZS9)
  L-glutamate 5-semialdehyde + NAD(+) + H2O = L-glutamate + NADH + 2 H(+) [RHEA:30235]
  L-proline + a quinone = (S)-1-pyrroline-5-carboxylate + a quinol + H(+) [RHEA:23784]

Pathway: L-proline degradation into L-glutamate (amino-acid degradation) in Kinneretia aquatilis.
